Reactions with no subsystem in Enterovibrio nigricans DSM 22720
Subsystem of EMBL GEMs Enterovibrio nigricans DSM 22720, a genome-scale metabolic model of Enterovibrio nigricans DSM 22720. It holds 17 reactions and 16 genes.

1. L-alanine dehydrogenase (ALAD_syn), EC 1.4.1.1
   H+ + NADH + Ammonium + Pyruvate → L-Alanine + H2O + NAD+  (cytosol)
   Genes: WP_078751308.1

2. Biomass reaction (Growth)
   0.000215957 10-Formyltetrahydrofolate + 0.497466 L-Alanine + 0.000215957 S-Adenosyl-L-methionine + 0.286451 L-Arginine + 0.233442 L-Asparagine + 0.233442 L-Aspartate + 52.4155 ATP + 0.00504062 Calcium + 0.00504062 Chloride + 0.000557809 CoA + 9.68419e-05 Co2+ + 0.129292 CTP + 0.000686609 Cu2+ + 0.0886878 L-Cysteine + 0.0253397 DATP + 0.0261638 DCTP + 0.0261638 DGTP + 0.0253397 DTTP + 0.000215957 FAD + 0.00650293 Fe2+ + 0.00756142 Fe3+ + 0.254849 L-Glutamine + 0.254849 L-Glutamate + 0.59329 Glycine + 0.208303 GTP + 47.0666 H2O + 0.0917461 L-Histidine + 0.281354 L-Isoleucine + 0.189029 Potassium + 0.436303 L-Leucine + 0.332324 L-Lysine + 0.148832 L-Methionine + 0.00840103 Magnesium + 0.000215957 5,10-Methylenetetrahydrofolate + 0.000669178 Mn2+ + 9.68419e-05 Menaquinol 8 + 0.00177318 NAD+ + 0.000432883 NADP+ + 0.179414 L-Phenylalanine + 0.214074 L-Proline + 0.000215957 Pyridoxal 5'-phosphate + 0.000215957 Riboflavin + 0.208977 L-Serine + 0.004201 Sulfate + 0.000215957 5,6,7,8-Tetrahydrofolate + 0.000215957 Thiamine diphosphate + 0.245675 L-Threonine + 0.0550478 L-Tryptophan + 0.133541 L-Tyrosine + 0.0968419 Undecaprenyl-diphospho-N-acetylmuramoyl-(N-acetylglucosamine)-L-ala-D-glu-meso-2,6-diaminopimeloyl-D-ala-D-ala + 0.139553 UTP + 0.409798 L-Valine + 0.000330231 Zinc → 52.2462 ADP + 52.2462 H+ + 52.242 Phosphate + 0.749462 Diphosphate  (cytosol)

3. Alcohol dehydrogenase (butanol) NADP depnedent (ALCD4y), EC 1.1.1, 1.1.1.-, 1.1.1.1
   NADP+ + Butanol → Butanal + H+ + NADPH  (cytosol)
   Genes: WP_078753079.1

4. 4 carboxymuconolactone decarboxylase (CMLDC), EC 4.1.1.44
   4-Carboxymuconolactone → CO2 + H+ + 5-Oxo-4,5-dihydrofuran-2-acetate  (cytosol)

5. Oxygen Independent coproporphyrinogen-III oxidase (CPPPGOAN2_1)
   2 S-Adenosyl-L-methionine + Coproporphyrinogen III + 2 NADPH + 2 Ferredoxin (oxidized form 4:2) → 2 CO2 + 2 5'-Deoxyadenosine + 2 H+ + 2 L-Methionine + 2 NADP+ + Protoporphyrinogen IX + 2 Ferredoxin (reduced form 4:2)  (cytosol)
   Genes: WP_078753461.1

6. Flavodoxin reductase (NADPH) (FLDR), EC 1.19.1.1, 1.19.1.
   H+ + NADPH + Flavodoxin (oxidized) - obsolete → NADP+ + Flavodoxin (reduced) - obsolete  (cytosol)
   Genes: (WP_078750670.1 and WP_078751526.1) or (WP_078750923.1 and WP_078754703.1) or (WP_078751047.1 and WP_078754703.1) or (WP_078751526.1 and WP_078753355.1)

7. Glutaredoxin reductase (GRXR), EC 1.8.4.2
   Glutaredoxin (oxidized) + 2 Reduced glutathione → Glutaredoxin (reduced) + Oxidized glutathione  (cytosol)
   Genes: WP_078751824.1 or WP_078753080.1 or WP_078754734.1

8. SCYSSL (SCYSSL_1)
   2 Reduced glutathione + S-Sulfo-L-cysteine ⇌ L-Cysteine + Oxidized glutathione + H+ + Sulfite  (cytosol)

9. Acetohydroxy acid isomeroreductase (KARA1i), EC 1.1.1.86
   (S)-2-Acetolactate + H+ + NADPH → (R)-2,3-Dihydroxy-3-methylbutanoate + NADP+  (cytosol)
   Genes: WP_078754579.1

10. 3-ketoacyl-CoA thiolase (KAT2), EC 2.3.1.9
   3-Oxohexanoyl-CoA + CoA → Acetyl-CoA + Butanoyl-CoA  (cytosol)
   Genes: WP_078751418.1 or WP_078753945.1

11. 3-ketoacyl-CoA thiolase (KAT3), EC 2.3.1.9
   3-Oxooctanoyl-CoA + CoA → Acetyl-CoA + Hexanoyl-CoA (n-C6:0CoA)  (cytosol)
   Genes: WP_078751418.1 or WP_078753945.1

12. 3-ketoacyl-CoA thiolase (KAT4), EC 2.3.1.9
   3-Oxodecanoyl-CoA + CoA → Acetyl-CoA + Octanoyl-CoA (n-C8:0CoA)  (cytosol)
   Genes: WP_078751418.1 or WP_078753945.1

13. 3-ketoacyl-CoA thiolase (KAT5), EC 2.3.1.9
   3-Oxododecanoyl-CoA + CoA → Acetyl-CoA + Decanoyl-CoA (n-C10:0CoA)  (cytosol)
   Genes: WP_078751418.1 or WP_078753945.1

14. 3-ketoacyl-CoA thiolase (KAT6), EC 2.3.1.9
   3-Oxotetradecanoyl-CoA + CoA → Acetyl-CoA + Dodecanoyl-CoA (n-C12:0CoA)  (cytosol)
   Genes: WP_078751418.1 or WP_078753945.1

15. 3-ketoacyl-CoA thiolase (KAT7), EC 2.3.1.9
   3-Oxohexadecanoyl-CoA + CoA → Acetyl-CoA + Tetradecanoyl-CoA (n-C14:0CoA)  (cytosol)
   Genes: WP_078751418.1 or WP_078753945.1

16. Phosphoglycerate mutase (PGM_1), EC 5.4.2.12
   3-Phospho-D-glycerate ⇌ D-Glycerate 2-phosphate  (cytosol)
   Genes: WP_078752168.1

17. Xylose isomerase (XYLI2i), EC 5.3.1.5
   D-Fructose → D-Glucose  (cytosol)